L-valine biosynthesis in Enterococcus columbae DSM 7374 = ATCC 51263

Class: Amino-acid biosynthesis. Proteins placed by automatic annotation (unreviewed entries).

Sub-pathway: L-valine from pyruvate
Step 1 of 4: acetolactate synthase (EC 2.2.1.6). Genes: I568_00247 (S0KCQ8), I568_00246 (S0KQU1)
  2 pyruvate + H(+) = (2S)-2-acetolactate + CO2 [RHEA:25249]
Step 2 of 4: ketol-acid reductoisomerase (NADP(+)) (EC 1.1.1.86); ketol-acid reductoisomerase [NAD(P)(+)] (EC 1.1.1.383). Genes: ilvC (I568_00248, S1NPD3)
  (2R)-2,3-dihydroxy-3-methylbutanoate + NADP(+) = (2S)-2-acetolactate + NADPH + H(+) [RHEA:22068]
  (2R,3R)-2,3-dihydroxy-3-methylpentanoate + NADP(+) = (S)-2-ethyl-2-hydroxy-3-oxobutanoate + NADPH + H(+) [RHEA:13493]
Step 3 of 4: dihydroxy-acid dehydratase (EC 4.2.1.9). Genes: ilvD (I568_00245, S0KC67)
  (2R)-2,3-dihydroxy-3-methylbutanoate = 3-methyl-2-oxobutanoate + H2O [RHEA:24809]
  (2R,3R)-2,3-dihydroxy-3-methylpentanoate = (S)-3-methyl-2-oxopentanoate + H2O [RHEA:27694]
Step 4 of 4: branched-chain-amino-acid transaminase (EC 2.6.1.42). Genes: I568_01847 (S1NIM6)
  L-leucine + 2-oxoglutarate = 4-methyl-2-oxopentanoate + L-glutamate [RHEA:18321]
  L-valine + 2-oxoglutarate = 3-methyl-2-oxobutanoate + L-glutamate [RHEA:24813]
  L-isoleucine + 2-oxoglutarate = (S)-3-methyl-2-oxopentanoate + L-glutamate [RHEA:24801]
